5-phospho-alpha-D-ribose 1-diphosphate biosynthesis in Colwellia chukchiensis

Class: Metabolic intermediate biosynthesis. Proteins placed by automatic annotation (unreviewed entries).

Sub-pathway: 5-phospho-alpha-D-ribose 1-diphosphate from D-ribose 5-phosphate (route I)
Step 1 of 1: ribose-phosphate diphosphokinase (EC 2.7.6.1). Genes: prs (SAMN05216262_101159, A0A1H7GDE9)
  D-ribose 5-phosphate + ATP = 5-phospho-alpha-D-ribose 1-diphosphate + AMP + H(+) [RHEA:15609]

Not placed at a step:
Member: phosphopentomutase (EC 5.4.2.7). Genes: deoB (SAMN05216262_12026, A0A1H7SR54)
  2-deoxy-alpha-D-ribose 1-phosphate = 2-deoxy-D-ribose 5-phosphate [RHEA:27658]
  alpha-D-ribose 1-phosphate = D-ribose 5-phosphate [RHEA:18793]
